# DNA damage response > DNA-protein crosslink (DPC) repair > protein component peptidase (WSS1a)

Organism: Triticum dicoccoides
Source: MapMan bin assignment (PLAZA 5.0)

Genes assigned to this bin (2):
- TRIDC7AG018980
- LOC119340828 (DNA-dependent metalloprotease WSS1-like)

Identifier: 14.10.2
Parent bin: DNA damage response > DNA-protein crosslink (DPC) repair
